One subsystem of Path2Models BMID000000141280, a genome-scale metabolic model of Shewanella putrefaciens (strain CN-32 / ATCC BAA-453): 39 reactions and 80 genes.
The model assigns no subsystems; reactions are grouped by the KEGG pathway of their KEGG reaction, so a group may be only a fragment of its pathway. Arrows are two-way because the pipeline did not curate directions.

reaction | equation | compartment | EC | gene rule | PMID
Acetyl-CoA:acetyl-CoA C-acetyltransferase | CoA + acetoacetyl-CoA(4-) <-> 2 acetyl-CoA(4-) | intracellular | 2.3.1.16, 2.3.1.9 | Sputcn32_1397 | -
acetyl-CoA:enzyme N6-(dihydrolipoyl)lysine S-acetyltransferase | dihydrolipoylprotein + acetyl-CoA(4-) <-> CoA + [Dihydrolipoyllysine-residue acetyltransferase] S-acetyldihydrolipoyllysine | intracellular | 2.3.1.12 | Sputcn32_3416 or Sputcn32_3415 or Sputcn32_3417 | -
R03270 | H(+) + [Dihydrolipoyllysine-residue acetyltransferase] S-acetyldihydrolipoyllysine + Thiamine diphosphate <-> 2-Hydroxyethyl-ThPP + Enzyme N6-(lipoyl)lysine | intracellular | 1.2.4.1 | Sputcn32_3417 or Sputcn32_3415 or Sputcn32_3416 | -
pyruvate:thiamin diphosphate acetaldehydetransferase (decarboxylating) | H(+) + H(+) + pyruvate + Thiamine diphosphate <-> CO(2) + 2-Hydroxyethyl-ThPP | intracellular | 1.2.4.1, 2.2.1.6, 4.1.1.1 | Sputcn32_3417 or Sputcn32_2138 or Sputcn32_2139 or Sputcn32_3613 or Sputcn32_3614 or Sputcn32_3415 or Sputcn32_3416 or MetaCyc_GHAP_3526_MONOMER | -
ATP:oxaloacetate carboxy-lyase (transphosphorylating;phosphoenolpyruvate-forming) | CO(2) + ADP + phosphoenolpyruvate <-> ATP + oxaloacetate | intracellular | 4.1.1.49 | Sputcn32_3571 or Sputcn32_3718 or MetaCyc_GHAP_3685_MONOMER | -
(S)-malate:NAD+ oxidoreductase | H(+) + NADH(2-) + oxaloacetate <-> NAD(+) + (S)-malate | intracellular | 1.1.1.299, 1.1.1.37, 1.1.1.38 | Sputcn32_3219 or MetaCyc_GHAP_3324_MONOMER | -
(S)-malate hydro-lyase (fumarate-forming) | H2O + fumarate(2-) <-> (S)-malate | intracellular | 4.2.1.2 | Sputcn32_0348 or Sputcn32_0598 or Sputcn32_1807 or MetaCyc_GHAP_613_MONOMER | -
(S)-malate:NAD+ oxidoreductase (decarboxylating) | NAD(+) + (S)-malate <-> NADH(2-) + CO(2) + pyruvate | intracellular | 1.1.1.38, 1.1.1.39, 1.1.1.40, 4.1.1.3 | Sputcn32_0784 or Sputcn32_0554 or MetaCyc_GHAP_800_MONOMER | -
phosphate:oxaloacetate carboxy-lyase (adding phosphate;phosphoenolpyruvate-forming) | H(+) + oxaloacetate + phosphate <-> CO(2) + H2O + phosphoenolpyruvate | intracellular | 4.1.1.31 | Sputcn32_3718 or Sputcn32_3571 | -
oxaloacetate carboxy-lyase (pyruvate-forming) | H(+) + oxaloacetate <-> CO(2) + pyruvate | intracellular | 1.1.1.38, 1.1.1.40, 4.1.1.-, 4.1.1.3 | Sputcn32_1029 or Sputcn32_1030 or Sputcn32_1031 or MetaCyc_GHAP_1052_MONOMER or MetaCyc_GHAP_1053_MONOMER | -
(S)-Malate:NADP+ oxidoreductase(oxaloacetate-decarboxylating) | CO(2) + pyruvate + NADPH <-> NADP(+) + (S)-malate | intracellular | 1.1.1.38, 1.1.1.39, 1.1.1.40, 4.1.1.3 | Sputcn32_0554 or MetaCyc_GHAP_569_MONOMER or MetaCyc_GHAP_800_MONOMER | -
acetyl-CoA:glyoxylate C-acetyltransferase (thioester-hydrolysing, carboxymethyl-forming) | H2O + acetyl-CoA(4-) + glyoxylate <-> H(+) + CoA + (S)-malate | intracellular | 2.3.3.9, 4.1.3.2 | Sputcn32_1238 or Sputcn32_3867 or MetaCyc_GHAP_1262_MONOMER or MetaCyc_GHAP_3993_MONOMER | -
(S)-malate:NADP+ oxidoreductase | H(+) + oxaloacetate + NADPH <-> NADP(+) + (S)-malate | intracellular | 1.1.1.299, 1.1.1.82 | Sputcn32_3219 | -
Acetaldehyde:NADP+ oxidoreductase | H2O + NADP(+) + acetaldehyde <-> 2 H(+) + acetate + NADPH | intracellular | 1.2.1.3, 1.2.1.4, 1.2.1.5 | Sputcn32_0364 | -
Acetaldehyde:NAD+ oxidoreductase | H2O + acetaldehyde + NAD(+) <-> 2 H(+) + NADH(2-) + acetate | intracellular | 1.17.1.4, 1.2.1.18, 1.2.1.19, 1.2.1.21, 1.2.1.22, 1.2.1.24, 1.2.1.28, 1.2.1.3, 1.2.1.31, 1.2.1.32, 1.2.1.36, 1.2.1.39, 1.2.1.41, 1.2.1.46, 1.2.1.47, 1.2.1.48, 1.2.1.5, 1.2.1.69, 1.2.1.8, 1.5.1.12 | Sputcn32_0364 or MetaCyc_GHAP_203_MONOMER or MetaCyc_GHAP_3051_MONOMER or MetaCyc_GHAP_3087_MONOMER | -
ATP:acetate phosphotransferase | acetyl phosphate(2-) + ADP <-> acetate + ATP | intracellular | 2.7.2.1, 2.7.2.15 | Sputcn32_2381 or MetaCyc_GHAP_2448_MONOMER | -
ATP:acetate adenylyltransferase | H(+) + acetate + ATP <-> diphosphate(3-) + acetyl AMP | intracellular | 6.2.1.1 | Sputcn32_2349 | -
acetyl adenylate:CoA acetyltransferase | H(+) + AMP + acetyl-CoA(4-) <-> CoA + acetyl AMP | intracellular | 6.2.1.1 | Sputcn32_2349 | -
diphosphate:acetate phosphotransferase | acetyl phosphate(2-) + phosphate <-> diphosphate(3-) + acetate | intracellular | 2.7.2.12 | Sputcn32_2381 | -
Acetyl phosphate phosphohydrolase | H2O + acetyl phosphate(2-) <-> H(+) + acetate + phosphate | intracellular | 3.6.1.7 | Sputcn32_2160 | -
Acetate:CoA ligase (ADP-forming) | CoA + acetate + ATP <-> acetyl-CoA(4-) + ADP + phosphate | intracellular | 6.2.1.13 | Sputcn32_2349 or MetaCyc_GHAP_2411_MONOMER | -
acetyl-CoA:3-methyl-2-oxobutanoate C-acetyltransferase (thioester-hydrolysing, carboxymethyl-forming) | H2O + acetyl-CoA(4-) + 3-methyl-2-oxobutanoate <-> H(+) + CoA + (2S)-2-isopropylmalate(2-) | intracellular | 2.3.3.13, 4.1.3.12 | Sputcn32_0471 or MetaCyc_GHAP_479_MONOMER | -
acetaldehyde:NAD+ oxidoreductase (CoA-acetylating) | H(+) + NADH(2-) + acetyl-CoA(4-) <-> CoA + acetaldehyde + NAD(+) | intracellular | 1.2.1.10 | Sputcn32_1811 or MetaCyc_GHAP_203_MONOMER or MetaCyc_GHAP_3051_MONOMER or MetaCyc_GHAP_3087_MONOMER | -
enzyme N6-(dihydrolipoyl)lysine:NAD+ oxidoreductase | H(+) + NADH(2-) + Enzyme N6-(lipoyl)lysine <-> dihydrolipoylprotein + NAD(+) | intracellular | 1.8.1.4 | Sputcn32_3415 or Sputcn32_2268 or Sputcn32_2269 or Sputcn32_1885 or Sputcn32_1886 or Sputcn32_1887 or Sputcn32_3416 or Sputcn32_3417 | -
(R)-Lactate:NAD+ oxidoreductase | H(+) + NADH(2-) + pyruvate <-> (R)-lactate + NAD(+) | intracellular | 1.1.1.28 | Sputcn32_0904 or MetaCyc_GHAP_920_MONOMER | -
(R)-S-Lactoylglutathione hydrolase | H(+) + (R)-lactate + glutathione <-> (R)-S-lactoylglutathionate(1-) + H2O | intracellular | 3.1.2.6 | Sputcn32_1776 or MetaCyc_GHAP_1820_MONOMER | -
(R)-S-Lactoylglutathione methylglyoxal-lyase (isomerizing) | methylglyoxal + glutathione <-> (R)-S-lactoylglutathionate(1-) | intracellular | 4.4.1.5 | Sputcn32_2101 or MetaCyc_GHAP_2162_MONOMER | -
(S)-Lactate:NAD+ oxidoreductase | H(+) + NADH(2-) + pyruvate <-> (S)-lactate + NAD(+) | intracellular | 1.1.1.27 | MetaCyc_GHAP_3324_MONOMER | -
acetyl-CoA:phosphate acetyltransferase | CoA + acetyl phosphate(2-) <-> acetyl-CoA(4-) + phosphate | intracellular | 2.3.1.8 | Sputcn32_2382 or MetaCyc_GHAP_2449_MONOMER | -
Acetyl-CoA:formate C-acetyltransferase | CoA + pyruvate <-> acetyl-CoA(4-) + formate | intracellular | 1.97.1.4, 2.3.1.54 | Sputcn32_0208 or Sputcn32_2378 or Sputcn32_3415 or Sputcn32_3416 or Sputcn32_3417 or MetaCyc_GHAP_212_MONOMER or MetaCyc_GHAP_2445_MONOMER | -
pyruvate:ferredoxin 2-oxidoreductase (CoA-acetylating) | H(+) + CO(2) + reduced ferredoxin + acetyl-CoA(4-) <-> CoA + oxidized ferredoxin + pyruvate | intracellular | 1.2.7.-, 1.2.7.1 | Sputcn32_0208 or Sputcn32_2378 or Sputcn32_3415 or Sputcn32_3416 or Sputcn32_3417 | -
ATP:pyruvate 2-O-phosphotransferase | pyruvate + ATP <-> H(+) + ADP + phosphoenolpyruvate | intracellular | 2.7.1.40 | Sputcn32_1864 or Sputcn32_2141 or Sputcn32_2243 or MetaCyc_GHAP_1919_MONOMER | -
ATP:pyruvate,water phosphotransferase | H2O + pyruvate + ATP <-> 2 H(+) + AMP + phosphoenolpyruvate + phosphate | intracellular | 2.7.9.2 | Sputcn32_2243 or Sputcn32_1864 or MetaCyc_GHAP_2304_MONOMER | -
NTP:pyruvate O2-phosphotransferase | pyruvate + ribonucleoside triphosphate <-> ribonucleoside diphosphate + phosphoenolpyruvate | intracellular | 2.7.1.40 | Sputcn32_1864 or Sputcn32_2243 | -
GTP:oxaloacetate carboxy-lyase (adding GTP;phosphoenolpyruvate-forming) | H(+) + oxaloacetate + GTP <-> CO(2) + GDP(2-) + phosphoenolpyruvate | intracellular | 4.1.1.32 | Sputcn32_3571 or Sputcn32_3718 | -
ITP:oxaloacetate carboxy-lyase (adding ITP; phosphoenolpyruvate-forming) | H(+) + CO(2) + phosphoenolpyruvate + IDP <-> ITP(3-) + oxaloacetate | intracellular | 4.1.1.32, 4.1.1.49 | Sputcn32_3571 or Sputcn32_3718 | -
Pyruvate:carbon-dioxide ligase (ADP-forming) | pyruvate + ATP + bicarbonate <-> H(+) + oxaloacetate + ADP + phosphate | intracellular | 6.4.1.1 | Sputcn32_1029 or Sputcn32_1030 or Sputcn32_1031 | -
Acetyl-CoA hydrolase | H2O + acetyl-CoA(4-) <-> H(+) + CoA + acetate | intracellular | 3.1.2.1 | MetaCyc_GHAP_1447_MONOMER | -
Succinate:ubiquinone oxidoreductase | succinate(2-) + Ubiquinone <-> Ubiquinol + fumarate(2-) | intracellular | 1.3.5.1 | Sputcn32_0351 or Sputcn32_0352 or Sputcn32_0353 or Sputcn32_0354 or Sputcn32_0905 or Sputcn32_2270 or Sputcn32_2271 or Sputcn32_2272 or Sputcn32_2273 or Sputcn32_3438 or Sputcn32_3439 or Sputcn32_3440 or Sputcn32_3441 or Sputcn32_3795 | -

Subsystem: Pyruvate metabolism